One subsystem of Minicystis-rosea (paromita98/RECONSTRUCTION-OF-GENOME-SCALE-METABOLIC-MODEL), a genome-scale metabolic model of Minicystis rosea: 21 reactions and 3 genes.

- H2O + GTP => 2 H+ + Formate + 7,8-Dihydroneopterin 3'-triphosphate in the cytosol. GTP 7,8-8,9-dihydrolase (EC 3.5.4.16), no gene assigned.
- H2O + Formamidopyrimidine nucleoside triphosphate <=> H+ + Formate + 2,5-Diaminopyrimidine nucleoside triphosphate in the cytosol. formamidopyrimidine nucleoside triphosphate amidohydrolase (EC 3.5.4.16), no gene assigned.
- 2,5-Diaminopyrimidine nucleoside triphosphate <=> 2,5-Diamino-6-(5'-triphosphoryl-3',4'-trihydroxy-2'-oxopentyl)- amino-4-oxopyrimidine in the cytosol. 2,5-Diaminopyrimidine nucleoside triphosphate mutase (EC 3.5.4.16), no gene assigned.
- 2,5-Diamino-6-(5'-triphosphoryl-3',4'-trihydroxy-2'-oxopentyl)- amino-4-oxopyrimidine => H2O + 7,8-Dihydroneopterin 3'-triphosphate in the cytosol. 2-Amino-4-hydroxy-6-(erythro-1,2,3-trihydroxypropyl) dihydropteridine triphosphate hydrolase (EC 3.5.4.16), no gene assigned.
- 3 H2O + 7,8-Dihydroneopterin 3'-triphosphate => 2 H+ + 3 Phosphate + Dihydroneopterin in the cytosol. 2-Amino-4-hydroxy-6-(erythro-1,2,3-trihydroxypropyl) dihydropteridine triphosphate phosphohydrolase (alkaline optimum) (EC 3.1.3.1), encoded by NZ_CP016211_1_12350071_12348518 or NZ_CP016211_1_3183265_3184752.
- Dihydroneopterin => Glycolaldehyde + 6-hydroxymethyl dihydropterin in the cytosol. 2-amino-4-hydroxy-6-(D-erythro-1,2,3-trihydroxypropyl)-7,8-dihydropteridine glycolaldehyde-lyase (EC 4.1.2.25), no gene assigned.
- ABEE + 6-hydroxymethyl dihydropterin => H2O + Dihydropteroate in the cytosol. 2-amino-4-hydroxy-6-hydroxymethyl-7,8-dihydropteridine:4-aminobenzoate 2-amino-4-hydroxydihydropteridine-6-methenyltransferase (EC 2.5.1.15), no gene assigned.
- ATP + L-Glutamate + Dihydropteroate => H+ + ADP + Phosphate + Dihydrofolate in the cytosol. 7,8-dihydropteroate:L-glutamate ligase (ADP-forming) (EC 6.3.2.12), encoded by NZ_CP016211_1_7471485_7470313.
- NAD + Tetrahydrofolate <=> H+ + NADH + Dihydrofolate in the cytosol. 5,6,7,8-Tetrahydrofolate:NAD+ oxidoreductase (EC 1.5.1.3, 1.5.1.4), no gene assigned.
- NADP + Tetrahydrofolate <=> H+ + NADPH + Dihydrofolate in the cytosol. 5,6,7,8-Tetrahydrofolate:NADP+ oxidoreductase (EC 1.5.1.3, 1.5.1.4), no gene assigned.
- NAD + Dihydrofolate <=> H+ + NADH + Folate in the cytosol. Dihydrofolate:NAD+ oxidoreductase (EC 1.5.1.3, 1.5.1.4), no gene assigned.
- H+ + NADPH + Folate => NADP + Dihydrofolate in the cytosol. Dihydrofolate:NADP+ oxidoreductase (EC 1.5.1.3, 1.5.1.4), no gene assigned.
- 2 H+ + 2 NADPH + Folate => 2 NADP + Tetrahydrofolate in the cytosol. 5,6,7,8-tetrahydrofolate:NADP+ oxidoreductase (EC 1.5.1.3, 1.5.1.4), no gene assigned.
- 2 H+ + 2 NADH + Folate => 2 NAD + Tetrahydrofolate in the cytosol. 5,6,7,8-Tetrahydrofolate:NAD+ oxidoreductase (EC 1.5.1.3, 1.5.1.4), no gene assigned.
- H2O + GTP => H+ + Formamidopyrimidine nucleoside triphosphate in the cytosol. GTP 8,9-hydrolase (EC 3.5.4.16), no gene assigned.
- H2O + Glycerone-phosphate => Phosphate + Glycerone in the cytosol. Glycerone phosphate phosphohydrolase (alkaline optimum) (EC 3.1.3.1), encoded by NZ_CP016211_1_12350071_12348518 or NZ_CP016211_1_3183265_3184752.
- ATP + L-Glutamate + 10-Formyltetrahydrofolate => H+ + ADP + Phosphate + 10-Formyl-THF-L-glutamate in the cytosol. 10-Formyltetrahydrofolate:L-glutamate ligase (ADP-forming) (EC 6.3.2.12), encoded by NZ_CP016211_1_7471485_7470313.
- H2O + Thiamine phosphate => Phosphate + Thiamin in the cytosol. thiamin monophosphate phosphohydrolase (EC 3.1.3.1), encoded by NZ_CP016211_1_12350071_12348518 or NZ_CP016211_1_3183265_3184752.
- H2O + 4-Nitrophenyl phosphate => Phosphate + PNP in the cytosol. 4-Nitrophenyl phosphate phosphohydrolase (EC 3.1.3.1), encoded by NZ_CP016211_1_12350071_12348518 or NZ_CP016211_1_3183265_3184752.
- ABEE + 2-Amino-4-hydroxy-6-hydroxymethyl-7-8-dihydropteridinediphosphate => H+ + PPi + Dihydropteroate in the cytosol. 2-amino-4-hydroxy-6-hydroxymethyl-7,8-dihydropteridine-diphosphate:4-aminobenzoate 2-amino-4-hydroxydihydropteridine-6-methenyltransferase (EC 2.5.1.15), no gene assigned.
- H2O + ethylphosphate => Phosphate + Ethanol in the cytosol. alkaline phosphatase (EC 3.1.3.1), encoded by NZ_CP016211_1_12350071_12348518 or NZ_CP016211_1_3183265_3184752.

Subsystem: FOLATE-SYN-GS1